AGORA2 Bifidobacterium pullorum LMG 21816: Inositol phosphate metabolism
Organism: Bifidobacterium pullorum LMG 21816
4 reactions and 2 genes.

- 1D-myo-inositol 1-phosphate(2-) ⇌ D-Glucose 6-phosphate in the cytosol. Myo-inositol-1-phosphate isomerase (EC 5.5.1.4), encoded by BPULL_RS07480.
- H2O + 1D-myo-inositol 1-phosphate(2-) → myo-inositol + phosphate in the cytosol. Myo-Inositol 1-Phosphatase (EC 3.1.3.25), encoded by BPULL_RS04205.
- H2O + 1D-myo-inositol 3-phosphate(2-) → myo-inositol + phosphate in the cytosol. Myo-Inositol 3-Phosphatase (EC 3.1.3.25), encoded by BPULL_RS04205.
- H2O + 1D-myo-inositol 4-phosphate(2-) → myo-inositol + phosphate in the cytosol. Myo-Inositol 4-Phosphatase (EC 3.1.3.25), encoded by BPULL_RS04205.